A KEGG organism pathway
Organism: Candidatus Liberibacter asiaticus psy62 (Prokaryotes > Bacteria > Alphaproteobacteria > Liberibacter)
Genes are placed on KEGG's reference pathway by orthology. The organism may not use every step.

Reaction sequence 1 (genes listed for only part of it)
Step 1: Acetyl-CoA + Oxaloacetate <=> Citrate. Citrate + CoA <=> Acetyl-CoA + H2O + Oxaloacetate (R00351, EC 2.3.3.1). Catalysed by citrate synthase: gltA (CLIBASIA_01200).
Step 2: Citrate <=> cis-Aconitate. Citrate <=> cis-Aconitate + H2O (R01325, EC 4.2.1.3). Catalysed by aconitate hydratase: acnA (CLIBASIA_01680).
Step 3: cis-Aconitate <=> Isocitrate. Isocitrate <=> cis-Aconitate + H2O (R01900, EC 4.2.1.3). Catalysed by aconitate hydratase: acnA.
Step 4: Isocitrate => Glyoxylate. Reaction R00479. No gene is listed for this step.
Step 5: Acetyl-CoA + Glyoxylate => (S)-Malate. Reaction R00472 or R00473 then R10612. No gene is listed for this step.
Step 6: (S)-Malate <=> Oxaloacetate. (S)-Malate + NAD+ <=> Oxaloacetate + NADH + H+ (R00342, EC 1.1.1.37). Catalysed by malate dehydrogenase: mdh (CLIBASIA_04750).

Further reactions
  Glycine => L-Serine. 5,10-Methylenetetrahydrofolate + Glycine + H2O <=> Tetrahydrofolate + L-Serine (R00945, EC 2.1.2.1). Catalysed by glycine hydroxymethyltransferase: glyA (CLIBASIA_01170).
  Glycine => Ammonia. Glycine + Tetrahydrofolate + NAD+ <=> 5,10-Methylenetetrahydrofolate + Ammonia + CO2 + NADH + H+ (R01221, EC 1.4.1.27). Catalysed by dihydrolipoyl dehydrogenase: lpdA (CLIBASIA_02810), lpdA (CLIBASIA_04775).
  L-Glutamate => L-Glutamine. ATP + L-Glutamate + Ammonia <=> ADP + Orthophosphate + L-Glutamine (R00253, EC 6.3.1.2). Catalysed by glutamine synthetase: glnA (CLIBASIA_00340), glnA (CLIBASIA_01950).
  N-Formylderivatives => Formate. 10-Formyltetrahydrofolate + H2O <=> Formate + Tetrahydrofolate (R00944, EC 3.5.1.10). Catalysed by formyltetrahydrofolate deformylase: CLIBASIA_04050.

Name of this pathway: Glyoxylate and dicarboxylate metabolism - Candidatus Liberibacter asiaticus psy62
KEGG pathway las00630
Class: Metabolism > Carbohydrate metabolism
